Riboflavin biosynthesis in Nitrobacter winogradskyi Nb-255

Class: Cofactor biosynthesis. Proteins placed by automatic annotation (unreviewed entries).

Sub-pathway: 2-hydroxy-3-oxobutyl phosphate from D-ribulose 5-phosphate
Step 1 of 1: 3,4-dihydroxy-2-butanone-4-phosphate synthase (EC 4.1.99.12). Genes: Nwi_0607 (Q3SV17)
  D-ribulose 5-phosphate = (2S)-2-hydroxy-3-oxobutyl phosphate + formate + H(+) [RHEA:18457]

Sub-pathway: 5-amino-6-(D-ribitylamino)uracil from GTP
Step 2 of 4: diaminohydroxyphosphoribosylaminopyrimidine deaminase (EC 3.5.4.26); 5-amino-6-(5-phosphoribosylamino)uracil reductase (EC 1.1.1.193). Genes: Nwi_1725 (Q3SRV5)
  2,5-diamino-6-hydroxy-4-(5-phosphoribosylamino)-pyrimidine + H2O + H(+) = 5-amino-6-(5-phospho-D-ribosylamino)uracil + NH4(+) [RHEA:21868]
  5-amino-6-(5-phospho-D-ribitylamino)uracil + NADP(+) = 5-amino-6-(5-phospho-D-ribosylamino)uracil + NADPH + H(+) [RHEA:17845]
